Pathway: O-Antigen nucleotide sugar biosynthesis - Notechis scutatus (mainland tiger snake)
KEGG pathway nss00541
Organism: Notechis scutatus (mainland tiger snake) (Eukaryotes > Animals > Reptiles > Squamata)
The steps and any description are KEGG's general ones. This genome's genes are matched to them by orthology.
Class: Metabolism > Glycan biosynthesis and metabolism

CMP-Neu5Ac/Neu5Gc biosynthesis, animals, UDP-GlcNAc => CMP-Neu5Ac => CMP-Neu5Gc (module M00955, complete in this genome)
Step 1: UDP-N-acetyl-alpha-D-glucosamine => N-Acetyl-D-mannosamine. UDP-N-acetyl-alpha-D-glucosamine + H2O <=> N-Acetyl-D-mannosamine + UDP (R00414, EC 3.2.1.183). Catalysed by bifunctional UDP-N-acetylglucosamine 2-epimerase / N-acetylmannosamine kinase: GNE (113415449).
Step 2: N-Acetyl-D-mannosamine => N-Acetyl-D-mannosamine 6-phosphate. ATP + N-Acetyl-D-mannosamine <=> ADP + N-Acetyl-D-mannosamine 6-phosphate (R02705, EC 2.7.1.60). Catalysed by bifunctional UDP-N-acetylglucosamine 2-epimerase / N-acetylmannosamine kinase: GNE.
Step 3: N-Acetyl-D-mannosamine 6-phosphate <=> N-Acetylneuraminate 9-phosphate. N-Acetylneuraminate 9-phosphate + Orthophosphate <=> N-Acetyl-D-mannosamine 6-phosphate + Phosphoenolpyruvate + H2O (R04435, EC 2.5.1.56, 2.5.1.57). Catalysed by sialic acid synthase: NANS (113415520).
Step 4: N-Acetylneuraminate 9-phosphate => N-Acetylneuraminate. N-Acetylneuraminate 9-phosphate + H2O <=> N-Acetylneuraminate + Orthophosphate (R01805, EC 3.1.3.29). Catalysed by N-acylneuraminate-9-phosphatase: NANP (113420595).
Step 5: N-Acetylneuraminate <=> CMP-N-acetylneuraminate. CTP + N-Acetylneuraminate <=> Diphosphate + CMP-N-acetylneuraminate (R01117, EC 2.7.7.43). Catalysed by N-acylneuraminate/3-deoxy-D-glycero-D-galacto-nononate cytidylyltransferase: CMAS (113419048).
Step 6: CMP-N-acetylneuraminate => CMP-N-glycoloylneuraminate. Reaction R01115. No gene is listed for this step.

GDP-L-Fuc biosynthesis, GDP-Man => GDP-L-Fuc (module M01016, complete in this genome)
Step 1: GDP-mannose => GDP-4-dehydro-6-deoxy-D-mannose. GDP-mannose <=> GDP-4-dehydro-6-deoxy-D-mannose + H2O (R00888, EC 4.2.1.47). Catalysed by GDPmannose 4,6-dehydratase: GMDS (113417987).
Step 2: GDP-4-dehydro-6-deoxy-D-mannose => GDP-L-fucose. GDP-L-fucose + NADP+ <=> GDP-4-dehydro-6-deoxy-D-mannose + NADPH + H+ (R05692, EC 1.1.1.271). Catalysed by GDP-L-fucose synthase: GFUS (113425539).

Further reactions
* UDP-glucose => UDP-glucuronate. UDP-glucose + H2O + 2 NAD+ <=> UDP-glucuronate + 2 NADH + 2 H+ (R00286, EC 1.1.1.22). Catalysed by UDPglucose 6-dehydrogenase: UGDH (113417107).
* dTDP-glucose => dTDP-4-oxo-6-deoxy-D-glucose. dTDP-glucose <=> dTDP-4-oxo-6-deoxy-D-glucose + H2O (R06513, EC 4.2.1.46). Catalysed by dTDP-glucose 4,6-dehydratase: TGDS (113412986).
* D-Mannose 6-phosphate => 3-Deoxy-D-glycero-D-galacto-non-2-ulopyranosonate 9-phosphate. Phosphoenolpyruvate + D-Mannose 6-phosphate + H2O <=> 3-Deoxy-D-glycero-D-galacto-non-2-ulopyranosonate 9-phosphate + Orthophosphate (R11439, EC 2.5.1.132). Catalysed by sialic acid synthase: NANS.
* 3-Deoxy-D-glycero-D-galacto-non-2-ulopyranosonate => CMP-3-deoxy-D-glycero-D-galacto-non-2-ulopyranosonate. CTP + 3-Deoxy-D-glycero-D-galacto-non-2-ulopyranosonate <=> Diphosphate + CMP-3-deoxy-D-glycero-D-galacto-non-2-ulopyranosonate (R11441, EC 2.7.7.92). Catalysed by N-acylneuraminate/3-deoxy-D-glycero-D-galacto-nononate cytidylyltransferase: CMAS.
* D-Mannose 1-phosphate <=> GDP-mannose. GTP + D-Mannose 1-phosphate <=> Diphosphate + GDP-mannose (R00885, EC 2.7.7.13). Catalysed by mannose-1-phosphate guanylyltransferase: GMPPA (113410832), GMPPB (113415777).
* N-Glycoloyl-neuraminate <=> CMP-N-glycoloylneuraminate. CTP + N-Glycoloyl-neuraminate <=> Diphosphate + CMP-N-glycoloylneuraminate (R04215, EC 2.7.7.43). Catalysed by N-acylneuraminate/3-deoxy-D-glycero-D-galacto-nononate cytidylyltransferase: CMAS.
* Ferricytochrome b5 => Ferrocytochrome b5. NADH + 2 Ferricytochrome b5 <=> NAD+ + 2 Ferrocytochrome b5 + H+ (R00100, EC 1.6.2.2). Catalysed by cytochrome-b5 reductase: CYB5R2 (113410308), CYB5R5 (113411040), 113412193.
* N-Acetylneuraminate => N-Acetyl-D-mannosamine. N-Acetylneuraminate <=> N-Acetyl-D-mannosamine + Pyruvate (R01811, EC 4.1.3.3). Catalysed by N-acetylneuraminate lyase: NPL (113413174).
* D-Glucose 1-phosphate <=> UDP-glucose. UTP + D-Glucose 1-phosphate <=> Diphosphate + UDP-glucose (R00289, EC 2.7.7.9). Catalysed by UTP--glucose-1-phosphate uridylyltransferase: UGP2 (113412686).
* N-Acetyl-alpha-D-glucosamine 1-phosphate => UDP-N-acetyl-alpha-D-glucosamine. UTP + N-Acetyl-alpha-D-glucosamine 1-phosphate <=> Diphosphate + UDP-N-acetyl-alpha-D-glucosamine (R00416, EC 2.7.7.23). Catalysed by UDP-N-acetylglucosamine/UDP-N-acetylgalactosamine diphosphorylase: UAP1L1 (113424232), UAP1 (113424966).

Modules complete in this genome
* CMP-Neu5Ac/Neu5Gc biosynthesis, animals, UDP-GlcNAc => CMP-Neu5Ac => CMP-Neu5Gc (M00955)
* GDP-L-Fuc biosynthesis, GDP-Man => GDP-L-Fuc (M01016)
